Removal of superoxide radicals

Organism: Helianthus annuus
Source: Plant Reactome R-HAN-1119403

Inferred computationally, by protein orthology, from the curated rice pathway; names of forms and residue numbers follow that pathway's proteins.

Part of: Reactive oxygen species (ROS) homeostasis

Steps, following the curated links (steps without a link are placed after those that make their inputs):

Reaction 1: Superoxide dismutase cytosol
Reaction: H+ + O2.- → O2 + H2O2
Takes place in: cytosol
Enzyme or catalyst: Homologues of copper/zinc superoxide dismutase, superoxide dismutase copper chaperone activity
Where:
  O2.- = superoxide
  Homologues of copper/zinc superoxide dismutase = any of LOC110873143, LOC110867915
Leads to: step 2

Reaction 2: Catalase cytosol
Reaction: 2 H2O2 → H2O + O2
Takes place in: cytosol
Enzyme or catalyst: Homologues of OsAPx4 - Peroxisomal Ascorbate Peroxidase encoding gene 5,8,9 (LOC_OS08G43560.1)
Where:
  Homologues of OsAPx4 - Peroxisomal Ascorbate Peroxidase encoding gene 5,8,9 (LOC_OS08G43560.1) = any of LOC110926092, LOC110911573

Reaction 3: Superoxide dismutase mt
Reaction: H+ + O2.- → O2 + H2O2
Takes place in: mitochondrial matrix
Enzyme or catalyst: Homologues of superoxide dismutase [mitochondrion]
Where:
  Homologues of superoxide dismutase = any of LOC110904932, LOC110872653
Follows, from another pathway: RBOHs generate superoxide from oxygen during respiration in the mitochondria (in Generation of superoxide radicals)

Reaction 4: Superoxide dismutase plastid
Reaction: 2 H+ [plastid stroma] + O2.- [plastid stroma] → H2O2 [plastid stroma] + O2 [plastid]
Enzyme or catalyst: SOD/SODCC [plastid], superoxide dismutase activity (EC 1.15.1.1)
Where:
  SOD/SODCC = any of LOC110921460, LOC110927048, Homologues of superoxide dismutase
Follows, from another pathway: RBOH generate superoxide from oxygen in plastid (in Generation of superoxide radicals)
Leads on, in another pathway, to: Removal of superoxide radicals

Reaction 5: peroxidase (oxidase) activity in extracellular matrix
Reaction: H2O2 + 2 phenolic donor → 2 phenoxyl radical of a phenolic donor + 2 H2O
Takes place in: extracellular region
Enzyme or catalyst: Homologues of OsPRX95, peroxidase activity (EC 1.11.1.7)
Where:
  phenoxyl radical of a phenolic donor = phenolic radical donor
  Homologues of OsPRX95 = any of OsPRX95 (HanXRQr2_Chr03g0096001), OsPRX95 (LOC110929119), OsPRX95 (LOC110944044), OsPRX95 (LOC110944018)
Follows, from another pathway: peroxidase (ROS generating) activity in extracellular matrix (in Generation of superoxide radicals)

Participating genes (15): HanXRQr2_Chr03g0096001, LOC110867915, LOC110872653, LOC110872802, LOC110872803, LOC110872804, LOC110873143, LOC110904932, LOC110911573, LOC110921460, LOC110926092, LOC110927048, LOC110929119, LOC110944018, LOC110944044